Organism: Brachypodium distachyon
Source: MapMan bin assignment (PLAZA 5.0)

Proton-translocating pyrophosphatase (4):
- LOC100833667 (pyrophosphate-energized vacuolar membrane proton pump)
- LOC100827063 (pyrophosphate-energized vacuolar membrane proton pump)
- LOC100832532 (pyrophosphate-energized vacuolar membrane proton pump)
- LOC100836640 (pyrophosphate-energized vacuolar membrane proton pump)

Proton-translocating pyrophosphatase (1):
LOC100831519

MapMan bin: Solute transport > primary active transport > VHP PPase family
Identifier: 24.1.4
Parent bin: Solute transport > primary active transport
Child terms with annotated genes: Solute transport > primary active transport > VHP PPase family > proton-translocating pyrophosphatase (VHP1) (4); Solute transport > primary active transport > VHP PPase family > proton-translocating pyrophosphatase (VHP2) (1)
